Carbohydrates and related molecules in Clostridium glycyrrhizinilyticum JCM 13369
Subsystem of EMBL GEMs Clostridium glycyrrhizinilyticum JCM 13369, a genome-scale metabolic model of Clostridium glycyrrhizinilyticum JCM 13369. It holds 3 reactions and 2 genes.
The model file names no subsystems; reactions are grouped by the subsystem or pathway that their identifiers have in BiGG, VMH, KEGG or MetaCyc, so a group may be only a fragment of its pathway.

reaction | equation | compartment | EC | gene rule | PMID
Arabinose reductase | L-Arabinose + H+ + Nicotinamide adenine dinucleotide phosphate - reduced ⇌ Nicotinamide adenine dinucleotide phosphate + L Arabinitol | cytosol | 1.1.1.2, 1.1.1.21 | WP_054704085.1 | -
Gluconokinase | ATP + D Gluconate → 6-Phospho-D-gluconate + ADP + H+ | cytosol | 2.7.1.12 | ACZ42O_RS00050 | -
Inositol catabolic reactions  lumped | ATP + 2-Inosose → ADP + Dihydroxyacetone phosphate + 2 H+ + Malonate semialdehyde | cytosol | - | - | -

Genes: WP_054704085.1, ACZ42O_RS00050